AGORA2 Enterobacter aerogenes ERR2221162: Inositol phosphate metabolism
Organism: Enterobacter aerogenes ERR2221162
3 reactions and 1 gene.

1. Myo-Inositol 1-Phosphatase (MI1PP), EC 3.1.3.25
   Water + 1D-myo-inositol 1-phosphate(2-) → myo-inositol + hydrogenphosphate  (cytosol)
   Genes: ERR2221162.contigs.RAST.CDS.1920

2. Myo-Inositol 3-Phosphatase (MI3PP), EC 3.1.3.25
   Water + 1D-myo-inositol 3-phosphate(2-) → myo-inositol + hydrogenphosphate  (cytosol)
   Genes: ERR2221162.contigs.RAST.CDS.1920

3. Myo-Inositol 4-Phosphatase (MI4PP), EC 3.1.3.25
   Water + 1D-myo-inositol 4-phosphate(2-) → myo-inositol + hydrogenphosphate  (cytosol)
   Genes: ERR2221162.contigs.RAST.CDS.1920